Regulon: AHYPO_003692 targets
Species: Amaranthus hypochondriacus
Database: PlantRegMap
Method: promoter scan with the factor's binding motif, no further support

Genes with the motif in their promoter (779):
AHYPO_007086, AHYPO_013553, AHYPO_008823, AHYPO_008728, AHYPO_011029, AHYPO_000255, AHYPO_011961, AHYPO_004398, AHYPO_008749, AHYPO_022863, AHYPO_002409, AHYPO_016750, AHYPO_021547, AHYPO_003109, AHYPO_017344, AHYPO_005874, AHYPO_021303, AHYPO_003871, AHYPO_003986, AHYPO_003940, AHYPO_020201, AHYPO_014955, AHYPO_004032, AHYPO_008811, AHYPO_002280,
AHYPO_005110, AHYPO_003837, AHYPO_010297, AHYPO_014419, AHYPO_020946, AHYPO_016057, AHYPO_014889, AHYPO_010943, AHYPO_014658, AHYPO_018315, AHYPO_008737, AHYPO_004096, AHYPO_006542, AHYPO_002684, AHYPO_016689, AHYPO_005366, AHYPO_014127, AHYPO_002704, AHYPO_019982, AHYPO_021643, AHYPO_022730, AHYPO_001498, AHYPO_008561, AHYPO_012409, AHYPO_019110,
AHYPO_009119, AHYPO_005376, AHYPO_013751, AHYPO_000709, AHYPO_016604, AHYPO_004664, AHYPO_016602, AHYPO_018647, AHYPO_011643, AHYPO_015726, AHYPO_009763, AHYPO_001044, AHYPO_004865, AHYPO_004635, AHYPO_019624, AHYPO_015288, AHYPO_012957, AHYPO_022596, AHYPO_009923, AHYPO_000662, AHYPO_012431, AHYPO_021805, AHYPO_014234, AHYPO_007527, AHYPO_018728,
AHYPO_009929, AHYPO_009293, AHYPO_020420, AHYPO_014629, AHYPO_010298, AHYPO_011243, AHYPO_001126, AHYPO_013555, AHYPO_006867, AHYPO_019341, AHYPO_006687, AHYPO_004396, AHYPO_013124, AHYPO_022898, AHYPO_013817, AHYPO_006529, AHYPO_019051, AHYPO_009986, AHYPO_017199, AHYPO_001542, AHYPO_018289, AHYPO_022547, AHYPO_007431, AHYPO_006548, AHYPO_010193,
AHYPO_008844, AHYPO_003414, AHYPO_014897, AHYPO_010273, AHYPO_000743, AHYPO_020512, AHYPO_009815, AHYPO_006953, AHYPO_003337, AHYPO_000839, AHYPO_013380, AHYPO_002201, AHYPO_022962, AHYPO_004718, AHYPO_002194, AHYPO_001910, AHYPO_001308, AHYPO_019331, AHYPO_017064, AHYPO_016344, AHYPO_007771, AHYPO_009348, AHYPO_001899, AHYPO_019740, AHYPO_021168,
AHYPO_014965, AHYPO_005836, AHYPO_003366, AHYPO_014038, AHYPO_012565, AHYPO_005894, AHYPO_014511, AHYPO_013916, AHYPO_018187, AHYPO_017425, AHYPO_000371, AHYPO_012206, AHYPO_011923, AHYPO_019884, AHYPO_011524, AHYPO_007459, AHYPO_009193, AHYPO_006065, AHYPO_000521, AHYPO_022700, AHYPO_008113, AHYPO_015605, AHYPO_020041, AHYPO_001114, AHYPO_019289,
AHYPO_012239, AHYPO_009832, AHYPO_011400, AHYPO_016974, AHYPO_007668, AHYPO_001138, AHYPO_015735, AHYPO_008788, AHYPO_003980, AHYPO_021324, AHYPO_000119, AHYPO_001900, AHYPO_016163, AHYPO_015752, AHYPO_020503, AHYPO_020364, AHYPO_013759, AHYPO_013200, AHYPO_000781, AHYPO_000506, AHYPO_004412, AHYPO_009001, AHYPO_022715, AHYPO_007716, AHYPO_016309,
AHYPO_014985, AHYPO_015396, AHYPO_003982, AHYPO_018896, AHYPO_022927, AHYPO_018617, AHYPO_004089, AHYPO_017700, AHYPO_001027, AHYPO_022739, AHYPO_001032, AHYPO_018656, AHYPO_007470, AHYPO_021474, AHYPO_011966, AHYPO_003491, AHYPO_011516, AHYPO_014282, AHYPO_015608, AHYPO_006891, AHYPO_021561, AHYPO_018582, AHYPO_006510, AHYPO_015076, AHYPO_005934,
AHYPO_021157, AHYPO_018455, AHYPO_002168, AHYPO_014852, AHYPO_015450, AHYPO_018359, AHYPO_015630, AHYPO_003302, AHYPO_008159, AHYPO_003338, AHYPO_016007, AHYPO_014157, AHYPO_017758, AHYPO_010243, AHYPO_013180, AHYPO_000618, AHYPO_021059, AHYPO_008352, AHYPO_007147, AHYPO_005219, AHYPO_002792, AHYPO_001923, AHYPO_020149, AHYPO_002965, AHYPO_000952,
AHYPO_011194, AHYPO_018692, AHYPO_007279, AHYPO_021084, AHYPO_015689, AHYPO_006931, AHYPO_003453, AHYPO_010481, AHYPO_014622, AHYPO_001402, AHYPO_003046, AHYPO_006847, AHYPO_009346, AHYPO_018566, AHYPO_004203, AHYPO_004790, AHYPO_013315, AHYPO_002840, AHYPO_022213, AHYPO_012961, AHYPO_004755, AHYPO_008235, AHYPO_018875, AHYPO_022374, AHYPO_005380,
AHYPO_010984, AHYPO_018465, AHYPO_022635, AHYPO_014703, AHYPO_021594, AHYPO_013912, AHYPO_005439, AHYPO_020836, AHYPO_000388, AHYPO_016259, AHYPO_020658, AHYPO_011512, AHYPO_013970, AHYPO_007671, AHYPO_019660, AHYPO_019768, AHYPO_013219, AHYPO_006080, AHYPO_004927, AHYPO_008392, AHYPO_007889, AHYPO_005111, AHYPO_004482, AHYPO_009194, AHYPO_021401,
AHYPO_006863, AHYPO_009598, AHYPO_018434, AHYPO_017646, AHYPO_016466, AHYPO_019935, AHYPO_021931, AHYPO_020468, AHYPO_005257, AHYPO_013575, AHYPO_020507, AHYPO_000062, AHYPO_005503, AHYPO_011561, AHYPO_022930, AHYPO_022452, AHYPO_009745, AHYPO_016720, AHYPO_008700, AHYPO_009282, AHYPO_017735, AHYPO_004843, AHYPO_011003, AHYPO_013271, AHYPO_002641,
AHYPO_014737, AHYPO_007578, AHYPO_004838, AHYPO_010993, AHYPO_021965, AHYPO_020625, AHYPO_001398, AHYPO_002110, AHYPO_018734, AHYPO_015766, AHYPO_003104, AHYPO_011459, AHYPO_014895, AHYPO_021391, AHYPO_013857, AHYPO_012743, AHYPO_019277, AHYPO_014338, AHYPO_022376, AHYPO_005523, AHYPO_003602, AHYPO_013599, AHYPO_001722, AHYPO_008673, AHYPO_016254,
AHYPO_000590, AHYPO_018372, AHYPO_012392, AHYPO_003270, AHYPO_015025, AHYPO_015525, AHYPO_008945, AHYPO_004930, AHYPO_021963, AHYPO_011947, AHYPO_010266, AHYPO_020145, AHYPO_003273, AHYPO_013470, AHYPO_008900, AHYPO_010198, AHYPO_021215, AHYPO_015747, AHYPO_002284, AHYPO_021577, AHYPO_009338, AHYPO_018109, AHYPO_009799, AHYPO_009190, AHYPO_015280,
AHYPO_021990, AHYPO_010541, AHYPO_017617, AHYPO_003668, AHYPO_010951, AHYPO_014159, AHYPO_015750, AHYPO_010026, AHYPO_002622, AHYPO_002926, AHYPO_021294, AHYPO_017223, AHYPO_002089, AHYPO_000765, AHYPO_009710, AHYPO_014025, AHYPO_015830, AHYPO_004644, AHYPO_020818, AHYPO_002750, AHYPO_017414, AHYPO_013081, AHYPO_012283, AHYPO_000843, AHYPO_015202,
AHYPO_016203, AHYPO_001697, AHYPO_022048, AHYPO_018199, AHYPO_022117, AHYPO_001485, AHYPO_011898, AHYPO_017913, AHYPO_023032, AHYPO_019044, AHYPO_008696, AHYPO_022327, AHYPO_000125, AHYPO_012603, AHYPO_009599, AHYPO_016142, AHYPO_017287, AHYPO_001708, AHYPO_000141, AHYPO_015678, AHYPO_009076, AHYPO_017036, AHYPO_003234, AHYPO_012707, AHYPO_011484,
AHYPO_000142, AHYPO_015404, AHYPO_021287, AHYPO_004223, AHYPO_013203, AHYPO_002761, AHYPO_018135, AHYPO_003392, AHYPO_000058, AHYPO_003102, AHYPO_007897, AHYPO_000160, AHYPO_003801, AHYPO_006284, AHYPO_017190, AHYPO_019444, AHYPO_012380, AHYPO_001759, AHYPO_021252, AHYPO_005771, AHYPO_011506, AHYPO_001339, AHYPO_006177, AHYPO_004933, AHYPO_007187,
AHYPO_020180, AHYPO_017342, AHYPO_008192, AHYPO_001096, AHYPO_005749, AHYPO_014738, AHYPO_017704, AHYPO_012739, AHYPO_018574, AHYPO_019556, AHYPO_008615, AHYPO_015035, AHYPO_007294, AHYPO_021876, AHYPO_006531, AHYPO_011563, AHYPO_009340, AHYPO_008630, AHYPO_000491, AHYPO_014715, AHYPO_020259, AHYPO_016918, AHYPO_008996, AHYPO_001503, AHYPO_006483,
AHYPO_019464, AHYPO_015222, AHYPO_014468, AHYPO_007539, AHYPO_017431, AHYPO_003924, AHYPO_020980, AHYPO_003950, AHYPO_012567, AHYPO_012442, AHYPO_013975, AHYPO_009389, AHYPO_003282, AHYPO_002069, AHYPO_018625, AHYPO_020783, AHYPO_009788, AHYPO_001379, AHYPO_020233, AHYPO_012424, AHYPO_017382, AHYPO_007482, AHYPO_018530, AHYPO_007333, AHYPO_006162,
AHYPO_018706, AHYPO_017028, AHYPO_005679, AHYPO_000866, AHYPO_005512, AHYPO_021102, AHYPO_014321, AHYPO_010742, AHYPO_003059, AHYPO_008835, AHYPO_013338, AHYPO_000865, AHYPO_016943, AHYPO_012124, AHYPO_003642, AHYPO_014544, AHYPO_019151, AHYPO_000487, AHYPO_010681, AHYPO_019250, AHYPO_013775, AHYPO_018270, AHYPO_004261, AHYPO_014954, AHYPO_021364,
AHYPO_016506, AHYPO_013461, AHYPO_006732, AHYPO_009298, AHYPO_019506, AHYPO_005955, AHYPO_000716, AHYPO_014767, AHYPO_010781, AHYPO_010368, AHYPO_014809, AHYPO_013281, AHYPO_015065, AHYPO_014663, AHYPO_013578, AHYPO_003605, AHYPO_004634, AHYPO_014446, AHYPO_018835, AHYPO_008391, AHYPO_009911, AHYPO_005326, AHYPO_020237, AHYPO_002800, AHYPO_000137,
AHYPO_022579, AHYPO_020504, AHYPO_021080, AHYPO_015871, AHYPO_007917, AHYPO_018382, AHYPO_009301, AHYPO_021023, AHYPO_005924, AHYPO_014913, AHYPO_021163, AHYPO_000106, AHYPO_012046, AHYPO_013964, AHYPO_004814, AHYPO_014067, AHYPO_021752, AHYPO_012989, AHYPO_018659, AHYPO_019554, AHYPO_022967, AHYPO_013096, AHYPO_001886, AHYPO_011693, AHYPO_007812,
AHYPO_019894, AHYPO_009154, AHYPO_010466, AHYPO_004421, AHYPO_000254, AHYPO_015984, AHYPO_002629, AHYPO_000370, AHYPO_014436, AHYPO_018000, AHYPO_022926, AHYPO_019699, AHYPO_022037, AHYPO_008517, AHYPO_006367, AHYPO_021173, AHYPO_017474, AHYPO_021241, AHYPO_016775, AHYPO_008652, AHYPO_011740, AHYPO_021012, AHYPO_010817, AHYPO_014440, AHYPO_008325,
AHYPO_015765, AHYPO_005411, AHYPO_007585, AHYPO_018738, AHYPO_006806, AHYPO_020927, AHYPO_002665, AHYPO_018316, AHYPO_006612, AHYPO_021864, AHYPO_020915, AHYPO_002867, AHYPO_012850, AHYPO_022729, AHYPO_017240, AHYPO_005417, AHYPO_006794, AHYPO_000767, AHYPO_010114, AHYPO_009837, AHYPO_000858, AHYPO_008777, AHYPO_015763, AHYPO_011601, AHYPO_000059,
AHYPO_005996, AHYPO_020412, AHYPO_018615, AHYPO_005608, AHYPO_014309, AHYPO_015928, AHYPO_015495, AHYPO_006413, AHYPO_023020, AHYPO_014878, AHYPO_004574, AHYPO_015053, AHYPO_001045, AHYPO_019550, AHYPO_020526, AHYPO_005504, AHYPO_017424, AHYPO_003648, AHYPO_005460, AHYPO_019655, AHYPO_006198, AHYPO_015650, AHYPO_003398, AHYPO_008550, AHYPO_022556,
AHYPO_018245, AHYPO_008512, AHYPO_016363, AHYPO_003061, AHYPO_018297, AHYPO_022705, AHYPO_013324, AHYPO_015794, AHYPO_021221, AHYPO_008586, AHYPO_006632, AHYPO_005614, AHYPO_005992, AHYPO_000542, AHYPO_016326, AHYPO_005025, AHYPO_004519, AHYPO_022339, AHYPO_012772, AHYPO_008155, AHYPO_002782, AHYPO_022403, AHYPO_002869, AHYPO_019685, AHYPO_005820,
AHYPO_000076, AHYPO_015211, AHYPO_001016, AHYPO_019989, AHYPO_003768, AHYPO_009153, AHYPO_003594, AHYPO_022432, AHYPO_002606, AHYPO_003651, AHYPO_007281, AHYPO_001342, AHYPO_022243, AHYPO_008869, AHYPO_008224, AHYPO_001338, AHYPO_016593, AHYPO_000540, AHYPO_015154, AHYPO_004230, AHYPO_021170, AHYPO_017219, AHYPO_012072, AHYPO_008396, AHYPO_001811,
AHYPO_017058, AHYPO_022133, AHYPO_013505, AHYPO_005289, AHYPO_009072, AHYPO_002276, AHYPO_020446, AHYPO_006594, AHYPO_018024, AHYPO_014299, AHYPO_019872, AHYPO_022296, AHYPO_010755, AHYPO_014133, AHYPO_000234, AHYPO_007692, AHYPO_019609, AHYPO_006311, AHYPO_015249, AHYPO_011263, AHYPO_019500, AHYPO_007947, AHYPO_007502, AHYPO_016644, AHYPO_018426,
AHYPO_015330, AHYPO_003176, AHYPO_015918, AHYPO_008672, AHYPO_009504, AHYPO_002928, AHYPO_001079, AHYPO_013922, AHYPO_015917, AHYPO_002072, AHYPO_021469, AHYPO_012950, AHYPO_002620, AHYPO_005054, AHYPO_003242, AHYPO_007390, AHYPO_000683, AHYPO_004903, AHYPO_013228, AHYPO_008764, AHYPO_000537, AHYPO_011311, AHYPO_018785, AHYPO_010766, AHYPO_021013,
AHYPO_021967, AHYPO_019494, AHYPO_009044, AHYPO_012052, AHYPO_004153, AHYPO_022787, AHYPO_006735, AHYPO_016533, AHYPO_014797, AHYPO_017539, AHYPO_002579, AHYPO_016284, AHYPO_021286, AHYPO_011015, AHYPO_010341, AHYPO_015891, AHYPO_017448, AHYPO_017631, AHYPO_016028, AHYPO_010358, AHYPO_019293, AHYPO_010151, AHYPO_012499, AHYPO_002497, AHYPO_012321,
AHYPO_000593, AHYPO_017422, AHYPO_003140, AHYPO_003623, AHYPO_004420, AHYPO_010119, AHYPO_004184, AHYPO_002597, AHYPO_002805, AHYPO_015909, AHYPO_010137, AHYPO_009890, AHYPO_013967, AHYPO_005857, AHYPO_009591, AHYPO_002683, AHYPO_003031, AHYPO_013410, AHYPO_002161, AHYPO_003259, AHYPO_008056, AHYPO_008304, AHYPO_007736, AHYPO_010918, AHYPO_004511,
AHYPO_001854, AHYPO_012135, AHYPO_018604, AHYPO_019562
